Protein modification > N-linked glycosylation
Arabidopsis thaliana, MapMan bin assignment (Mercator4 X4, Ensembl Plants 39)

Identifier: 18.1
Parent bin: Protein modification
Child terms with annotated genes: Protein modification > N-linked glycosylation > dolichol-phosphate biosynthesis (8); Protein modification > N-linked glycosylation > DPMS dolichol-phosphate-mannose synthase complex (3); Protein modification > N-linked glycosylation > ALG5 dolichol-phosphate-glucose synthase (1); Protein modification > N-linked glycosylation > dolichol-phosphate-linked oligosaccharide precursor assembly (9); Protein modification > N-linked glycosylation > oligosaccharyl transferase (OST) complex (11); Protein modification > N-linked glycosylation > complex N-glycan maturation (12); Protein modification > N-linked glycosylation > paucimannosidic N-glycan formation (1)

Protein modification > N-linked glycosylation > dolichol-phosphate biosynthesis (8):
- AT2G23400 (Undecaprenyl pyrophosphate synthetase family protein)
- AT3G45040 (phosphatidate cytidylyltransferase family protein)
- AT5G58784 (Undecaprenyl pyrophosphate synthetase family protein)
- cPT4 (Undecaprenyl pyrophosphate synthetase family protein)
- cPT5 (Undecaprenyl pyrophosphate synthetase family protein)
- CPT (cis-prenyltransferase)
- cPT6 (Undecaprenyl pyrophosphate synthetase family protein)
- LEW1 (Undecaprenyl pyrophosphate synthetase family protein)

Protein modification > N-linked glycosylation > DPMS dolichol-phosphate-mannose synthase complex (3):
DPMS1 DPMS2 DPMS3

Protein modification > N-linked glycosylation > ALG5 dolichol-phosphate-glucose synthase (1):
AT2G39630

Protein modification > N-linked glycosylation > dolichol-phosphate-linked oligosaccharide precursor assembly (9):
- AT4G16710 (glycosyltransferase family protein 28)
- AT3G57220 (Glycosyl transferase family 4 protein)
- AT4G18230 (UDP-N-acetylglucosamine transferase subunit ALG14-like protein)
- ALG12 (homolog of asparagine-linked glycosylation 12)
- ALG10 (DIE2/ALG10 family)
- AT5G38460 (ALG6, ALG8 glycosyltransferase family)
- AT5G07630 (lipid transporter)
- AT1G16570 (UDP-Glycosyltransferase superfamily protein)
- ALG3 (asparagine-linked glycosylation 3)

Protein modification > N-linked glycosylation > oligosaccharyl transferase (OST) complex (11):
- HAP6 (ribophorin II (RPN2) family protein)
- STT3B (staurosporin and temperature sensitive 3-like b)
- DAD2 (Defender against death (DAD family) protein)
- AT3G09455 (dolichyl-diphosphooligosaccharide-protein glycosyltransferase subunit)
- AT1G76400 (Ribophorin I)
- AT1G11560 (Oligosaccharyltransferase complex/magnesium transporter family protein)
- ATDAD1 (Defender against death (DAD family) protein)
- STT3A (staurosporin and temperature sensitive 3-like A)
- AT1G61790 (Oligosaccharyltransferase complex/magnesium transporter family protein)
- AT3G12587 (Oligosaccaryltransferase)
- AT5G02502 (Oligosaccaryltransferase)

Protein modification > N-linked glycosylation > complex N-glycan maturation (12):
FUT12, XYLT, MNS2, AT2G05320, PSL4, GCS1, AT1G24320, GALT1, CGL1, MNS1, GMII, RSW3

Protein modification > N-linked glycosylation > paucimannosidic N-glycan formation (1):
- HEXO2 (beta-hexosaminidase 2)
